Tenacibaculum mesophilum DSM 13764
==================================

Carbohydrate-active enzymes of this genome, by CAZy family (locus or protein name [GenBank protein]).
Taxonomy ID: 104268
Lineage: cellular organisms; Bacteria; Pseudomonadati; FCB group; Bacteroidota/Chlorobiota group; Bacteroidota; Flavobacteriia; Flavobacteriales; Flavobacteriaceae; Tenacibaculum
Glycoside Hydrolases (GH) in 8 proteins; GlycosylTransferases (GT) in 28 proteins; Carbohydrate Esterases (CE) in 3 proteins; Carbohydrate-Binding Modules (CBM) in 4 proteins

GH3
  D6200_05455 [AZJ32046.1]
GH5
  D6200_02495 [AZJ31499.1]
GH20
  D6200_06765 [AZJ32276.1]
GH23
  D6200_06365 [AZJ32208.1]
GH23+CBM50+CBM50
  D6200_10390 [AZJ32939.1]
GH73+CBM50
  D6200_14020 [AZJ33623.1]
GH113
  D6200_11775 [AZJ33196.1]
GH171
  F9Y86_01535 [QFS27154.1]
GT1
  D6200_01310 [AZJ31280.1]
GT2
  D6200_11750 [AZJ33191.1]
  D6200_02510 [AZJ31502.1]
  D6200_00990 [AZJ31222.1]
  D6200_11745 [AZJ33190.1]
  D6200_11830 [AZJ33207.1]
  D6200_03145 [AZJ31619.1]
  D6200_01475 [AZJ33869.1]
  F9Y86_00010 [QFS26872.1]
GT4
  D6200_07805 [AZJ32467.1]
  D6200_03855 (BshA) [AZJ31745.1]
  D6200_05395 [AZJ32034.1]
  D6200_07800 [AZJ32466.1]
GT5
  D6200_09985 (fragment) [AZJ32865.1]
GT19
  D6200_08090 [AZJ32511.1]
GT28
  D6200_08645 (MurG) [AZJ32615.1]
GT30
  D6200_12540 [AZJ33344.1]
GT51
  D6200_02595 (PbpC) [AZJ31518.1]
  D6200_09960 [AZJ32861.1]
  D6200_10410 [AZJ32943.1]
GT119
  F9Y86_05290 [QFS27831.1]
  D6200_08650 [AZJ32616.1]
  F9Y86_05490 [QFS27868.1]
GT132
  D6200_07820 (fragment) [AZJ32470.1]
  F9Y86_04665 (fragment) [QFS27723.1]
GTnc
  D6200_02490 [AZJ31498.1]
  D6200_14140 [AZJ33644.1]
  D6200_05390 [AZJ32033.1]
CE4
  D6200_10160 [AZJ32896.1]
CE11
  D6200_03260 [AZJ31637.1]
CE14
  D6200_01050 (Bshb1) [AZJ31234.1]
CBM50
  D6200_12400 (LysM) [AZJ33317.1]
CBM50+CBM50+CBM50
  D6200_07775 [AZJ32461.1]